One subsystem of Lachancea_fermentati (Yeast-Species-GEMs, models), a genome-scale metabolic model of Lachancea fermentati: 10 reactions and 10 genes.

1. 3,4-dihydroxy-2-butanone-4-phosphate synthase, EC 4.1.99.12
   D-ribulose 5-phosphate → 2-hydroxy-3-oxobutyl phosphate + formate + H+  (cytoplasm)
   Genes: A0A1G4MCG5_LACFM
   KEGG R07281; MetaNetX MNXR97178

2. riboflavin synthase, EC 2.5.1.78
   2-hydroxy-3-oxobutyl phosphate + 5-amino-6-(D-ribitylamino)uracil → 6,7-dimethyl-8-(1-D-ribityl)lumazine + 2 H2O + phosphate  (cytoplasm)
   Genes: A0A1G4MJ98_LACFM
   KEGG R04457; MetaNetX MNXR97501

3. riboflavin synthase, EC 2.5.1.9
   2 6,7-dimethyl-8-(1-D-ribityl)lumazine → 5-amino-6-(D-ribitylamino)uracil + riboflavin  (cytoplasm)
   Genes: A0A1G4MB72_LACFM
   KEGG R00066; MetaNetX MNXR103430

4. acid phosphatase (secreted), EC 3.1.3.2
   FMN + H2O → phosphate + riboflavin  (extracellular)
   Genes: A0A1G4M750_LACFM or A0A1G4MLA1_LACFM or A0A1G4MD04_LACFM
   KEGG R00548; MetaNetX MNXR95393

5. FMN adenylyltransferase, EC 2.7.7.2
   ATP + FMN + H+ → diphosphate + FAD  (cytoplasm)
   Genes: A0A1G4MCQ5_LACFM
   KEGG R00161; MetaNetX MNXR95501

6. GTP cyclohydrolase II, EC 3.5.4.25
   GTP + 3 H2O → 2,5-diamino-4-hydroxy-6-(5-phosphoribosylamino)pyrimidine + diphosphate + formate + 2 H+  (cytoplasm)
   Genes: A0A1G4MIH5_LACFM
   KEGG R00425; MetaNetX MNXR100455

7. 2,5-diamino-6-ribosylamino-4(3H)-pyrimidinone 5'-phosphate reductase (NADPH), EC 1.1.1.302
   2,5-diamino-4-hydroxy-6-(5-phosphoribosylamino)pyrimidine + H+ + NADPH → 2,5-diamino-6-(5-phosphono)ribitylamino-4(3H)-pyrimidinone + NADP(+)  (cytoplasm)
   Genes: A0A1G4M9Y2_LACFM
   KEGG R09376; MetaNetX MNXR112804

8. 2,5-diamino-6-ribitylamino-4(3H)-pyrimidinone 5'-phosphate deaminase, EC 3.5.4.26, 5.4.99.28
   2,5-diamino-6-(5-phosphono)ribitylamino-4(3H)-pyrimidinone + H+ + H2O → 5-amino-6-(5-phosphoribitylamino)uracil + ammonium  (cytoplasm)
   Genes: A0A1G4MCT3_LACFM
   MetaNetX MNXR112805

9. thiamin diphosphatase, EC 3.1.3.2
   2 H2O + TDP → H+ + 2 phosphate + thiamine  (extracellular)
   Genes: A0A1G4M750_LACFM or A0A1G4MLA1_LACFM or A0A1G4MD04_LACFM
   MetaNetX MNXR104817

10. thiamin phosphatase, EC 3.1.3.2
   H2O + TMP → phosphate + thiamine  (extracellular)
   Genes: A0A1G4M750_LACFM or A0A1G4MLA1_LACFM or A0A1G4MD04_LACFM
   KEGG R02135; MetaNetX MNXR104823

Subsystem: Riboflavin metabolism